L-histidine degradation into L-glutamate in Arthrobacter subterraneus

Class: Amino-acid degradation. Proteins placed by automatic annotation (unreviewed entries).

Sub-pathway: N-formimidoyl-L-glutamate from L-histidine
Step 1 of 3: histidine ammonia-lyase (EC 4.3.1.3). Genes: SAMN04488693_104158 (A0A1G8GK40)
  L-histidine = trans-urocanate + NH4(+) [RHEA:21232]
Step 2 of 3: urocanate hydratase (EC 4.2.1.49). Genes: hutU (SAMN04488693_104156, A0A1G8GJP5)
  4-imidazolone-5-propanoate = trans-urocanate + H2O [RHEA:13101]
Step 3 of 3: imidazolonepropionase (EC 3.5.2.7). Genes: hutI (SAMN04488693_104152, A0A1G8GJG7)
  4-imidazolone-5-propanoate + H2O = N-formimidoyl-L-glutamate [RHEA:23660]
